Organism: Sequoiadendron giganteum
Source: MapMan bin assignment (PLAZA 5.0)

Component PYL/RCAR (6):
SEGI_01896 SEGI_07307 SEGI_08929 SEGI_14873 SEGI_29676 SEGI_33911

Regulatory phosphatase component (4):
SEGI_28140, SEGI_41575, SEGI_28547, SEGI_15481

MapMan bin: Phytohormone action > abscisic acid > perception and signalling > receptor activities > cytoplasm-localized receptor complex
Identifier: 11.1.2.1.1
Parent bin: Phytohormone action > abscisic acid > perception and signalling > receptor activities
Child terms with annotated genes: Phytohormone action > abscisic acid > perception and signalling > receptor activities > cytoplasm-localized receptor complex > receptor component PYL/RCAR (6); Phytohormone action > abscisic acid > perception and signalling > receptor activities > cytoplasm-localized receptor complex > regulatory phosphatase component (4)
